# RNA biosynthesis > RNA polymerase II-dependent transcription > transcription co-activation > MEDIATOR complex > head module > component MED28

Organism: Beta vulgaris
Source: MapMan bin assignment (PLAZA 5.0)

Genes assigned to this bin (1):
- EL10Ac7g17526

Identifier: 15.3.4.4.1.9
Parent bin: RNA biosynthesis > RNA polymerase II-dependent transcription > transcription co-activation > MEDIATOR complex > head module
